Betaine biosynthesis via choline pathway in Pelagimonas phthalicica

Class: Amine and polyamine biosynthesis. Proteins placed by automatic annotation (unreviewed entries).

Sub-pathway: betaine aldehyde from choline (cytochrome c reductase route)
Step 1 of 1: choline dehydrogenase (EC 1.1.99.1). Genes: betA (TRP8649_01982, A0A238JD35)
  choline + A = betaine aldehyde + AH2 [RHEA:17433]

Sub-pathway: betaine from betaine aldehyde
Step 1 of 1: betaine-aldehyde dehydrogenase (EC 1.2.1.8). Genes: betB_2 (TRP8649_01981, A0A238JAY5)
  betaine aldehyde + NAD(+) + H2O = glycine betaine + NADH + 2 H(+) [RHEA:15305]

Not placed at a step:
Other members. Genes: betI (TRP8649_01978, A0A238JB20)
